Organism: Saccharum spontaneum
Source: MapMan bin assignment (PLAZA 5.0)

Ubiquitination complex adapter component DDB1 (2):
Sspon.07G0000280-1A, Sspon.07G0000280-2C

Component DDB2 (2):
Sspon.03G0035870-1B, Sspon.03G0035870-2C

MapMan bin: DNA damage response > nucleotide excision repair (NER) > global genome nucleotide excision repair (GG-NER) > UV-damaged DNA-binding protein (UV-DDB) heterodimer
Identifier: 14.6.1.3
Parent bin: DNA damage response > nucleotide excision repair (NER) > global genome nucleotide excision repair (GG-NER)
Child terms with annotated genes: DNA damage response > nucleotide excision repair (NER) > global genome nucleotide excision repair (GG-NER) > UV-damaged DNA-binding protein (UV-DDB) heterodimer > ubiquitination complex adapter component DDB1 (2); DNA damage response > nucleotide excision repair (NER) > global genome nucleotide excision repair (GG-NER) > UV-damaged DNA-binding protein (UV-DDB) heterodimer > component DDB2 (2)
